L-phenylalanine degradation in Mustela putorius furo

Class: Amino-acid degradation. Proteins placed by automatic annotation (unreviewed entries).

Sub-pathway: acetoacetate and fumarate from L-phenylalanine
Step 1 of 6: phenylalanine 4-monooxygenase (EC 1.14.16.1). Genes: PAH (M3YKN3)
  (6R)-L-erythro-5,6,7,8-tetrahydrobiopterin + L-phenylalanine + O2 = (4aS,6R)-4a-hydroxy-L-erythro-5,6,7,8-tetrahydrobiopterin + L-tyrosine [RHEA:20273]
Step 2 of 6: tyrosine transaminase (EC 2.6.1.5); aromatic-amino-acid transaminase (EC 2.6.1.57). Genes: TAT (M3Y938)
  L-tyrosine + 2-oxoglutarate = 3-(4-hydroxyphenyl)pyruvate + L-glutamate [RHEA:15093]
Step 4 of 6: homogentisate 1,2-dioxygenase (EC 1.13.11.5). Genes: HGD (M3YA42)
  homogentisate + O2 = 4-maleylacetoacetate + H(+) [RHEA:15449]
Step 5 of 6: maleylacetoacetate isomerase (EC 5.2.1.2). Genes: G9K3K2
  4-maleylacetoacetate = 4-fumarylacetoacetate [RHEA:14817]
Step 5 of 6: maleylacetoacetate isomerase (EC 5.2.1.2); glutathione transferase (EC 2.5.1.18). Genes: GSTZ1 (M3YBS1)
  4-maleylacetoacetate = 4-fumarylacetoacetate [RHEA:14817]
  RX + glutathione = an S-substituted glutathione + a halide anion + H(+) [RHEA:16437]
Step 6 of 6: fumarylacetoacetase (EC 3.7.1.2). Genes: M1ENN4
  4-fumarylacetoacetate + H2O = acetoacetate + fumarate + H(+) [RHEA:10244]
